Organism: Triticum turgidum
Source: MapMan bin assignment (PLAZA 5.0)

Genes assigned to this bin (9):
TRITD1Av1G213650, TRITD3Av1G065080, TRITD3Bv1G070480, TRITD3Av1G179270, TRITD3Bv1G160350, TRITD3Av1G054300, TRITD3Bv1G062050, TRITD1Bv1G209470, TRITD1Bv1G179100

MapMan bin: RNA biosynthesis > transcriptional regulation > transcriptional repression > transcriptional repressor (TIE/SPL)
Identifier: 15.5.51.4
Parent bin: RNA biosynthesis > transcriptional regulation > transcriptional repression
